Organism: Yoonia vestfoldensis SMR4r, genome GCF_002158905.1 (Alphaproteobacteria); 7 of 10 orthologous groups of one pathway present.

- ThrA, Homoserine dehydrogenase (COG0460; EC 1.1.1.3): LOKVESSMR4R_RS10375 (WP_087208136.1, 428 aa)
- MetA, Homoserine O-succinyltransferase (COG1897; EC 2.3.1.46): LOKVESSMR4R_RS07235 (WP_087207054.1, 305 aa)
- MetC, Cystathionine gamma-synthase (COG0626; EC 2.5.1.48): LOKVESSMR4R_RS01290 (WP_087205960.1, 373 aa), LOKVESSMR4R_RS10125 (WP_204248660.1, 388 aa)
- MET17, O-acetylhomoserine sulfhydrylase (COG2873; EC 2.5.1.49): LOKVESSMR4R_RS04595 (WP_087212603.1, 430 aa)
- MetH1, Methionine synthase I (cobalamin-dependent), methyltransferase domain (COG0646; EC 2.1.1.13): LOKVESSMR4R_RS06565 (WP_087206839.1, 339 aa), LOKVESSMR4R_RS13040 (WP_087209067.1, 1254 aa)
- MetH2, Methionine synthase I, cobalamin-binding domain (COG1410; EC 2.1.1.13): LOKVESSMR4R_RS06450 (WP_087206820.1, 354 aa), LOKVESSMR4R_RS13040 (WP_087209067.1, 1254 aa)
- MetK, S-adenosylmethionine synthetase (COG0192; EC 2.5.1.6): LOKVESSMR4R_RS11035 (WP_087208374.1, 393 aa)
Not found in this genome: MET2 (COG2021), MetE (COG0620), MetK2 (COG1812)

Pathway or system: Methionine biosynthesis.
